# Ascorbate and aldarate metabolism - Hydrogenophaga sp. SNF1
KEGG pathway hydr00053
Organism: Hydrogenophaga sp. SNF1 (Prokaryotes > Bacteria > Betaproteobacteria > Hydrogenophaga)
Derived from the reference map by orthology, which does not show that the pathway is active here.
Class: Metabolism > Carbohydrate metabolism

## UDP-GlcA/GalA biosynthesis, UDP-Glc => UDP-GlcA => UDP-GalA (module M00999, complete in this genome)
(1) UDP-glucose => UDP-glucuronate. UDP-glucose + H2O + 2 NAD+ <=> UDP-glucuronate + 2 NADH + 2 H+ (R00286, EC 1.1.1.22). Catalysed by UDPglucose 6-dehydrogenase: SOM08_13530.
(2) UDP-glucuronate <=> UDP-D-galacturonate (R01385, EC 5.1.3.6). Catalysed by UDP-glucuronate 4-epimerase: SOM08_05440.

## Further reactions
* L-Gulonate <=> L-Gulono-1,4-lactone. L-Gulono-1,4-lactone + H2O <=> L-Gulonate (R02933, EC 3.1.1.17). Catalysed by gluconolactonase: SOM08_05150.
* L-Galactose => L-Galactono-1,4-lactone. L-Galactose + NAD+ <=> L-Galactono-1,4-lactone + NADH + H+ (R07675, EC 1.1.1.122). Catalysed by D-threo-aldose 1-dehydrogenase: SOM08_21990.
* D-Glucuronolactone <=> D-Glucarate. D-Glucuronolactone + NAD+ + 2 H2O <=> D-Glucarate + NADH + H+ (R02957, EC 1.2.1.3). Catalysed by aldehyde dehydrogenase (NAD+): SOM08_09960.
* D-Glucarate <=> 5-Dehydro-4-deoxy-D-glucarate. D-Glucarate <=> 5-Dehydro-4-deoxy-D-glucarate + H2O (R02752, EC 4.2.1.40). Catalysed by glucarate dehydratase: gudD (SOM08_07260).
* 2,5-Dioxopentanoate <=> 2-Oxoglutarate. 2,5-Dioxopentanoate + NADP+ + H2O <=> 2-Oxoglutarate + NADPH + H+ (R00264, EC 1.2.1.3). Catalysed by aldehyde dehydrogenase (NAD+): SOM08_09960.
* D-Glucarate <=> 2-Dehydro-3-deoxy-D-glucarate. D-Glucarate <=> 2-Dehydro-3-deoxy-D-glucarate + H2O (R08056, EC 4.2.1.40). Catalysed by glucarate dehydratase: gudD.
* D-Galactarate <=> 5-Dehydro-4-deoxy-D-glucarate. D-Galactarate <=> 5-Dehydro-4-deoxy-D-glucarate + H2O (R05608, EC 4.2.1.42). Catalysed by galactarate dehydratase: garD (SOM08_07275).

## Modules complete in this genome
* UDP-GlcA/GalA biosynthesis, UDP-Glc => UDP-GlcA => UDP-GalA (M00999)
